PPP1R12C: predicted functional interactions
Reactome functional interaction network. Organism: Homo sapiens.

PPP1R12C has a predicted functional interaction (classifier score) with PPP1R12A (0.92), PPP1R12B (0.90).